Organism: Mycolicibacterium alvei. Proteins placed by automatic annotation (unreviewed entries).

Member: coproporphyrinogen III oxidase (coproporphyrin-forming) (EC 1.3.3.15). Genes: hemG (MALV_12240, A0A6N4UNS8)
  coproporphyrinogen III + 3 O2 = coproporphyrin III + 3 H2O2 [RHEA:43436]
Member: coproporphyrin ferrochelatase (EC 4.99.1.9). Genes: hemH (MALV_10020, A0A6N4UQF1)
  Fe-coproporphyrin III + 2 H(+) = coproporphyrin III + Fe(2+) [RHEA:49572]

Pathway: protoheme biosynthesis (porphyrin-containing compound metabolism) in Mycolicibacterium alvei.
